Cofactor and Prosthetic Group Biosynthesis in Metallibacterium scheffleri DKE6
Subsystem of EMBL GEMs Metallibacterium scheffleri DKE6, a genome-scale metabolic model of Metallibacterium scheffleri DKE6. It holds 120 reactions and 103 genes.
The model file names no subsystems; reactions are grouped by the subsystem or pathway that their identifiers have in BiGG, VMH, KEGG or MetaCyc, so a group may be only a fragment of its pathway.

- 4-amino-4-deoxychorismate -> 4-Aminobenzoate + H+ + Pyruvate in the cytosol. 4-aminobenzoate synthase (EC 4.1.3.38), encoded by WP_081129975.1.
- 4-Aminobenzoate + 6-hydroxymethyl-dihydropterin pyrophosphate -> Dihydropteroate + Diphosphate in the cytosol. Dihydropteroate synthase (EC 2.5.1.15), encoded by WP_081128272.1.
- ATP + Dihydropteroate + L-Glutamate -> ADP + 7,8-Dihydrofolate + H+ + Phosphate in the cytosol. Dihydrofolate synthase (EC 6.3.2.17), encoded by WP_081126853.1.
- 7,8-Dihydrofolate + H+ + NADPH <-> NADP+ + 5,6,7,8-Tetrahydrofolate in the cytosol. Dihydrofolate reductase (EC 1.5.1.3), encoded by WP_081126761.1 or WP_081127308.1.
- Glyceraldehyde 3-phosphate + H+ + Pyruvate -> CO2 + 1-deoxy-D-xylulose 5-phosphate in the cytosol. 1-deoxy-D-xylulose 5-phosphate synthase (EC 2.2.1.7), encoded by WP_081129616.1.
- 1-deoxy-D-xylulose 5-phosphate + H+ + NADPH -> 2-C-methyl-D-erythritol 4-phosphate + NADP+ in the cytosol. 1-deoxy-D-xylulose reductoisomerase (EC 1.1.1.267), encoded by WP_081127106.1.
- 2-C-methyl-D-erythritol 4-phosphate + CTP + H+ -> 4-(cytidine 5'-diphospho)-2-C-methyl-D-erythritol + Diphosphate in the cytosol. 2-C-methyl-D-erythritol 4-phosphate cytidylyltransferase (EC 2.7.7.60), encoded by WP_081129973.1.
- 4-(cytidine 5'-diphospho)-2-C-methyl-D-erythritol + ATP -> 2-phospho-4-(cytidine 5'-diphospho)-2-C-methyl-D-erythritol + ADP + H+ in the cytosol. 4-(cytidine 5'-diphospho)-2-C-methyl-D-erythritol kinase (EC 2.7.1.148), encoded by WP_081127139.1.
- 2-phospho-4-(cytidine 5'-diphospho)-2-C-methyl-D-erythritol -> 2-C-methyl-D-erythritol 2,4-cyclodiphosphate + CMP in the cytosol. 2-C-methyl-D-erythritol 2,4-cyclodiphosphate synthase (EC 4.6.1.12), encoded by WP_081128286.1.
- 2-C-methyl-D-erythritol 2,4-cyclodiphosphate + NADH -> 1-hydroxy-2-methyl-2-(E)-butenyl 4-diphosphate + H2O + NAD+ in the cytosol. 2C-methyl-D-erythritol 2,4 cyclodiphosphate dehydratase, encoded by WP_081128083.1.
- H+ + 1-hydroxy-2-methyl-2-(E)-butenyl 4-diphosphate + NADH -> Dimethylallyl diphosphate + H2O + NAD+ in the cytosol. 1-hydroxy-2-methyl-2-(E)-butenyl 4-diphosphate reductase (dmpp) (EC 1.17.1.2), encoded by WP_081127470.1 or WP_081129157.1.
- Dimethylallyl diphosphate + Isopentenyl diphosphate -> Geranyl diphosphate + Diphosphate in the cytosol. Dimethylallyltranstransferase (EC 2.5.1.1), encoded by WP_081126657.1.
- Geranyl diphosphate + Isopentenyl diphosphate -> Farnesyl diphosphate + Diphosphate in the cytosol. Geranyltranstransferase (EC 2.5.1.10), encoded by WP_081126657.1.
- Farnesyl diphosphate + H2O + Protoheme -> Heme O + Diphosphate in the cytosol. Heme O synthase (EC 2.5.1.-), encoded by WP_081125898.1.
- Farnesyl diphosphate + 5 Isopentenyl diphosphate -> All-trans-Octaprenyl diphosphate + 5 Diphosphate in the cytosol. Octaprenyl pyrophosphate synthase (EC 2.5.1.90), encoded by WP_081130068.1.
- 1,4-Dihydroxy-2-naphthoate + All-trans-Octaprenyl diphosphate -> 2-Demethylmenaquinone 8 + CO2 + H+ + Diphosphate in the cytosol. 1,4-dihydroxy-2-naphthoate octaprenyltransferase, no gene assigned.
- 2-Demethylmenaquinone 8 + S-Adenosyl-L-methionine -> S-Adenosyl-L-homocysteine + H+ + Menaquinone 8 in the cytosol. S-adenosylmethione:2-demethylmenaquinone methyltransferase, encoded by WP_081126815.1.
- L-Aspartate + Menaquinone 8 -> H+ + Iminoaspartate + Menaquinol 8 in the cytosol. L-aspartate oxidase, encoded by WP_081129402.1.
- Dihydroxyacetone phosphate + Iminoaspartate -> 2 H2O + Phosphate + Quinolinate in the cytosol. Quinolinate synthase (EC 2.5.1.72), encoded by WP_081129407.1.
- 2 H+ + 5-Phospho-alpha-D-ribose 1-diphosphate + Quinolinate -> CO2 + Nicotinate D-ribonucleotide + Diphosphate in the cytosol. Nicotinate-nucleotide diphosphorylase (carboxylating) (EC 2.4.2.19), encoded by WP_081126626.1.
- 4-Hydroxybenzoate + All-trans-Octaprenyl diphosphate -> 3-Octaprenyl-4-hydroxybenzoate + Diphosphate in the cytosol. Hydroxybenzoate octaprenyltransferase (EC 2.5.1.39), encoded by WP_081126515.1.
- 3-Octaprenyl-4-hydroxybenzoate + H+ -> 2-Octaprenylphenol + CO2 in the cytosol. Octaprenyl-hydroxybenzoate decarboxylase (EC 4.1.1.98), encoded by WP_081126269.1.
- 2-Octaprenylphenol + 0.5 O2 -> 2-Octaprenyl-6-hydroxyphenol in the cytosol. 2-Octaprenylphenol hydroxylase, encoded by WP_081126129.1.
- Farnesyl diphosphate + 8 Isopentenyl diphosphate -> 8 Diphosphate + Undecaprenyl diphosphate in the cytosol. Undecaprenyl diphosphate synthase (EC 2.5.1, 2.5.1.31, 2.5.1.), encoded by WP_081127108.1.
- H+ + 1-hydroxy-2-methyl-2-(E)-butenyl 4-diphosphate + NADH -> H2O + Isopentenyl diphosphate + NAD+ in the cytosol. 1-hydroxy-2-methyl-2-(E)-butenyl 4-diphosphate reductase (ipdp) (EC 1.17.1.2), encoded by WP_081127470.1 or WP_081129157.1.
- 1-deoxy-D-xylulose 5-phosphate + NAD+ + O-Phospho-4-hydroxy-L-threonine -> CO2 + H+ + 2 H2O + NADH + Pyridoxine 5'-phosphate + Phosphate in the cytosol. Pyridoxine 5'-phosphate synthase, encoded by WP_081126169.1 and WP_081129808.1.
- O2 + Pyridoxine 5'-phosphate -> Hydrogen peroxide + Pyridoxal 5'-phosphate in the cytosol. Pyridoxine 5'-phosphate oxidase (EC 1.4.3.5), encoded by WP_081127209.1 or WP_081129011.1.
- D-Alanine + Pyridoxal 5'-phosphate -> Pyridoxamine 5'-phosphate + Pyruvate in the cytosol. D-alanine transaminase, encoded by WP_081126368.1 or WP_081126386.1.
- H2O + O2 + Pyridoxamine 5'-phosphate -> Hydrogen peroxide + Ammonium + Pyridoxal 5'-phosphate in the cytosol. Pyridoxamine 5'-phosphate oxidase (EC 1.4.3.5), encoded by WP_081127209.1 or WP_081129011.1.
- L-Alanine + Pyridoxal 5'-phosphate -> Pyridoxamine 5'-phosphate + Pyruvate in the cytosol. Alanine transaminase, encoded by WP_081126368.1 or WP_081126386.1.
- ATP + Dehydroglycine + 1-deoxy-D-xylulose 5-phosphate + H+ + IscS with bound sulfur + NADPH -> 4-Methyl-5-(2-phosphoethyl)-thiazole + AMP + CO2 + 2 H2O + IscS sulfur acceptor protein + NADP+ + Diphosphate in the cytosol. Thiazole phosphate synthesis, no gene assigned.
- 2-Methyl-4-amino-5-hydroxymethylpyrimidine diphosphate + 4-Methyl-5-(2-phosphoethyl)-thiazole + H+ -> Diphosphate + Thiamin monophosphate in the cytosol. Thiamine-phosphate diphosphorylase (EC 2.5.1.3), encoded by WP_081127290.1.
- ATP + Thiamin monophosphate -> ADP + Thiamine diphosphate in the cytosol. Thiamine-phosphate kinase (EC 2.7.4.16), encoded by WP_081127151.1.
- H2O + Thiamine diphosphate -> H+ + Phosphate + Thiamin monophosphate in the cytosol. Thiamin pyrophosphatase (EC 3.6.1.15), encoded by WP_081129950.1.
- L-Cysteine + IscS sulfur acceptor protein -> L-Alanine + IscS with bound sulfur in the cytosol. ISC Cysteine desulfuration, encoded by WP_081128881.1.
- 2-Demethylmenaquinol 8 + S-Adenosyl-L-methionine -> S-Adenosyl-L-homocysteine + H+ + Menaquinol 8 in the cytosol. S-adenosylmethione:2-demthylmenaquinole methyltransferase (menaquinone 8) (EC 2.1.1.163), encoded by WP_081126815.1.
- 5-amino-1-(5-phospho-D-ribosyl)imidazole + H2O -> 4-Amino-2-methyl-5-phosphomethylpyrimidine + 2 Formate + 4 H+ in the cytosol. 4-amino-2-methyl-5-phosphomethylpyrimidine synthetase, encoded by WP_081126453.1.
- 4-Amino-2-methyl-5-phosphomethylpyrimidine + ATP -> 2-Methyl-4-amino-5-hydroxymethylpyrimidine diphosphate + ADP in the cytosol. Phosphomethylpyrimidine kinase (EC 2.7.4.7), encoded by WP_081127290.1.
- 2-Methyl-4-amino-5-hydroxymethylpyrimidine diphosphate + H2O -> 4-Amino-2-methyl-5-phosphomethylpyrimidine + H+ + Phosphate in the cytosol. 2-Methyl-4-amino-5-hydroxymethylpyrimidine diphosphatase, encoded by WP_081129950.1.
- 5-amino-1-(5-phospho-D-ribosyl)imidazole + H2O + NAD+ -> 4-Amino-2-methyl-5-phosphomethylpyrimidine + 2 Formate + 3 H+ + NADH in the cytosol. 4-amino-2-methyl-5-phosphomethylpyrimidine synthetase, encoded by WP_081126453.1.
- L-Aspartate + H+ -> Beta-Alanine + CO2 in the cytosol. Aspartate 1-decarboxylase (EC 4.1.1.15), encoded by WP_081126270.1 or WP_081127300.1.
- Beta-Alanine + ATP + (R)-Pantoate -> AMP + H+ + (R)-Pantothenate + Diphosphate in the cytosol. Pantothenate synthase (EC 6.3.2.1), encoded by WP_081127299.1.
- ATP + (R)-Pantothenate -> D-4'-Phosphopantothenate + ADP + H+ in the cytosol. Pantothenate kinase (EC 2.7.1.33), no gene assigned.
- D-4'-Phosphopantothenate + CTP + L-Cysteine -> N-((R)-4-Phosphopantothenoyl)-L-cysteine + CMP + H+ + Diphosphate in the cytosol. Phosphopantothenate-cysteine ligase (EC 6.3.2.5), encoded by WP_081126783.1.
- N-((R)-4-Phosphopantothenoyl)-L-cysteine + H+ -> CO2 + Pantetheine 4'-phosphate in the cytosol. Phosphopantothenoylcysteine decarboxylase (EC 4.1.1.36), encoded by WP_081126783.1.
- ATP + H+ + Pantetheine 4'-phosphate -> Dephospho-CoA + Diphosphate in the cytosol. Pantetheine-phosphate adenylyltransferase (EC 2.7.7.3), encoded by WP_081126249.1.
- ATP + Dephospho-CoA -> ADP + CoA + H+ in the cytosol. Dephospho-CoA kinase (EC 2.7.1.24), encoded by WP_081127309.1.
- L-Aspartate + Ubiquinone-8 -> H+ + Iminoaspartate + Ubiquinol-8 in the cytosol. L-aspartate oxidase, encoded by WP_081129402.1.
- L-Aspartate + Fumarate -> H+ + Iminoaspartate + Succinate in the cytosol. L-aspartate oxidase (EC 1.5.99), encoded by WP_081129402.1.
- L-Aspartate + O2 -> H+ + Hydrogen peroxide + Iminoaspartate in the cytosol. L-aspartate oxidase (EC 1.4.3.16), encoded by WP_081129402.1.
- L-Cysteine + Dethiobiotin -> L-Alanine + Biotin + 2 H+ in the cytosol. Biotin synthase (ala-L producing), encoded by WP_081126512.1.
- Dethiobiotin + 2 Sulfur <-> Biotin + Hydrogen sulfide in the cytosol. Biotin synthase (EC 2.8.1.6), no gene assigned.
- S-Adenosyl-L-methionine + Dethiobiotin + Sulfur -> Biotin + 5'-Deoxyadenosine + H+ + L-Methionine in the cytosol. Biotin synthase (EC 2.8.1.6), encoded by WP_081126512.1.
- 5'-Deoxyadenosine + H2O -> 5'-deoxyribose + Adenine in the cytosol. 5'-deoxyadenosine nuclosidase, no gene assigned.
- D-Ribulose 5-phosphate -> 3,4-dihydroxy-2-butanone 4-phosphate + Formate + H+ in the cytosol. 3,4-Dihydroxy-2-butanone-4-phosphate synthase (EC 4.1.99.12), encoded by WP_081127172.1.
- 4-(1-D-Ribitylamino)-5-aminouracil + 3,4-dihydroxy-2-butanone 4-phosphate -> 6,7-Dimethyl-8-(1-D-ribityl)lumazine + 2 H2O + Phosphate in the cytosol. Riboflavin synthase (EC 2.5.1.78), encoded by WP_081129893.1.
- 2 6,7-Dimethyl-8-(1-D-ribityl)lumazine -> 4-(1-D-Ribitylamino)-5-aminouracil + Riboflavin in the cytosol. Riboflavin synthase (EC 2.5.1.9), encoded by WP_081126365.1 or WP_081129893.1.
- ATP + Riboflavin -> ADP + FMN + H+ in the cytosol. Riboflavin kinase (EC 2.7.1.26), encoded by WP_081129164.1 or WP_081129887.1.
- ATP + FMN + H+ -> FAD + Diphosphate in the cytosol. FMN adenylyltransferase (EC 2.7.7.2), encoded by WP_081129164.1.
- FMN + H+ + NADH -> Reduced FMN + NAD+ in the cytosol. FMN reductase (EC 1.5.1.42), encoded by WP_081126696.1 or WP_081128080.1.
- H+ + O-Succinylbenzoyl-CoA -> 1,4-dihydroxy-2-napthoyl-CoA + H2O in the cytosol. 1,4-dihydroxy-2-napthoyl-CoA synthase, no gene assigned.
- 1,4-dihydroxy-2-napthoyl-CoA + H2O -> CoA + 1,4-Dihydroxy-2-naphthoate + H+ in the cytosol. 1,4-dihydroxy-2-napthoyl-CoA thioesterase, encoded by WP_081126908.1.
- D-Erythrose 4-phosphate + H2O + NAD+ <-> 4-Phospho-D-erythronate + 2 H+ + NADH in the cytosol. Erythrose 4-phosphate dehydrogenase (EC 1.2.1.72), encoded by WP_081127046.1.
- 4-Phospho-D-erythronate + NAD+ <-> H+ + NADH + 2-Oxo-3-hydroxy-4-phosphobutanoate in the cytosol. Erythronate 4-phosphate (4per) dehydrogenase (EC 1.1.1.290), no gene assigned.
- L-Glutamate + 2-Oxo-3-hydroxy-4-phosphobutanoate <-> 2-Oxoglutarate + O-Phospho-4-hydroxy-L-threonine in the cytosol. O-Phospho-4-hydroxy-L-threonine:2-oxoglutarate aminotransferase (EC 2.6.1.52), encoded by WP_081127745.1.
- H2O + O-Phospho-4-hydroxy-L-threonine -> 4-Hydroxy-L-threonine + Phosphate in the cytosol. 4-Hydroxy-L-threonine synthase (EC 4.2.3.1), encoded by WP_081128503.1.
- 4-Hydroxy-L-threonine + ATP -> ADP + H+ + O-Phospho-4-hydroxy-L-threonine in the cytosol. 4-Hydroxy-L-threonine kinase (EC 2.7.1), encoded by WP_081128501.1.
- ATP + GDP -> AMP + H+ + Guanosine 3',5'-bis(diphosphate) in the cytosol. GDP diphosphokinase (EC 2.7.6.5), encoded by WP_081125845.1 or WP_081129773.1.
- H2O + Guanosine 3',5'-bis(diphosphate) -> GDP + Diphosphate in the cytosol. Guanosine-3',5'-bis(diphosphate) 3'-diphosphatase (EC 3.1.7.2), encoded by WP_081125845.1.
- ATP + L-Cysteine + L-Glutamate -> ADP + Gamma-L-Glutamyl-L-cysteine + H+ + Phosphate in the cytosol. Gamma-glutamylcysteine synthetase (EC 6.3.2.2), no gene assigned.
- ATP + Gamma-L-Glutamyl-L-cysteine + Glycine -> ADP + Reduced glutathione + H+ + Phosphate in the cytosol. Glutathione synthetase (EC 6.3.2.3), encoded by WP_081128984.1.
- Oxidized glutathione + H+ + NADPH <-> 2 Reduced glutathione + NADP+ in the cytosol. Glutathione oxidoreductase (EC 1.8.1.7), encoded by WP_081130312.1.
- Reduced glutathione + H2O -> Cys-Gly + L-Glutamate in the periplasm. Glutathione hydralase (periplasmic) (EC 3.4.19, 3.4.19.13), encoded by WP_081126403.1.
- GTP + H2O -> 2-Amino-4-hydroxy-6-(erythro-1,2,3-trihydroxypropyl)dihydropteridine triphosphate + Formate + H+ in the cytosol. GTP cyclohydrolase I (EC 3.5.4.16), encoded by WP_081126759.1 or WP_081127052.1 or WP_081130050.1.
- 2-Amino-4-hydroxy-6-(erythro-1,2,3-trihydroxypropyl)dihydropteridine triphosphate + H2O -> Dihydroneopterin monophosphate + H+ + Diphosphate in the cytosol. Dihydroneopterin triphosphate pyrophosphatase (EC 3.6.1.67), encoded by WP_081126320.1 or WP_081129924.1 or WP_081129953.1.
- Dihydroneopterin monophosphate + H2O -> Dihydroneopterin + Phosphate in the cytosol. Dihydroneopterin monophosphate dephosphorylase (EC 3.6.1.-), encoded by WP_081126320.1 or WP_081129953.1.
- Dihydroneopterin <-> 6-hydroxymethyl dihydropterin + Glycolaldehyde in the cytosol. Dihydroneopterin aldolase reversible (EC 4.1.2.25), encoded by WP_081126198.1.
- 6-hydroxymethyl dihydropterin + ATP -> 6-hydroxymethyl-dihydropterin pyrophosphate + AMP + H+ in the cytosol. 6-hydroxymethyl-dihydropterin pyrophosphokinase (EC 2.7.6.3), encoded by WP_081127297.1.
- GTP + 3 H2O -> 2,5-Diamino-6-(ribosylamino)-4-(3H)-pyrimidinone 5'-phosphate + Formate + 2 H+ + Diphosphate in the cytosol. GTP cyclohydrolase II (25drapp) (EC 3.5.4.25), encoded by WP_081127172.1.
- 2,5-Diamino-6-(ribosylamino)-4-(3H)-pyrimidinone 5'-phosphate + H+ + H2O -> 5-Amino-6-(5'-phosphoribosylamino)uracil + Ammonium in the cytosol. Diaminohydroxyphosphoribosylaminopryrimidine deaminase (25drapp) (EC 3.5.4.26), encoded by WP_081126804.1.
- 5-Amino-6-(5'-phosphoribosylamino)uracil + H+ + NADPH -> 5-Amino-6-(5'-phosphoribitylamino)uracil + NADP+ in the cytosol. 5-amino-6-(5-phosphoribosylamino)uracil reductase (EC 1.1.1.193), encoded by WP_081126804.1.
- 5-Amino-6-(5'-phosphoribitylamino)uracil + H2O -> 4-(1-D-Ribitylamino)-5-aminouracil + Phosphate in the cytosol. Pyrimidine phosphatase (EC 3.1.3.-), no gene assigned.
- ATP + GTP -> AMP + Guanosine 3'-diphosphate 5'-triphosphate + H+ in the cytosol. GTP diphosphokinase (EC 2.7.6.5), encoded by WP_081129773.1.
- Guanosine 3'-diphosphate 5'-triphosphate + H2O -> GTP + Diphosphate in the cytosol. Guanosine 3'-diphosphate 5'-triphosphate 3'-diphosphatase (EC 3.1.7.2), encoded by WP_081125845.1.
- Guanosine 3'-diphosphate 5'-triphosphate + H2O -> H+ + Phosphate + Guanosine 3',5'-bis(diphosphate) in the cytosol. Guanosine-5'-triphosphate,3'-diphosphate diphosphatase (EC 3.6.1.40), encoded by WP_081127988.1.
- 4-Amino-5-hydroxymethyl-2-methylpyrimidine + ATP -> 4-Amino-2-methyl-5-phosphomethylpyrimidine + ADP + H+ in the cytosol. Hydroxymethylpyrimidine kinase (ATP) (EC 2.7.1.49), encoded by WP_081127290.1.
- Chorismate <-> Isochorismate in the cytosol. Isochorismate synthase (EC 5.4.4.2), no gene assigned.
- H2O + Isochorismate -> 2,3-Dihydro-2,3-dihydroxybenzoate + Pyruvate in the cytosol. Isochorismatase (EC 3.3.2.1), no gene assigned.
- 2,3-Dihydro-2,3-dihydroxybenzoate + NAD+ <-> 2,3-Dihydroxybenzoate + H+ + NADH in the cytosol. 2,3-dihydro-2,3-dihydroxybenzoate dehydrogenase (EC 1.3.1.28), encoded by WP_081126811.1 or WP_081128270.1.
- 2,3-Dihydroxybenzoate + ATP + H+ -> (2,3-Dihydroxybenzoyl)adenylate + Diphosphate in the cytosol. 2,3-dihydroxybenzoate adenylate synthase (EC 2.7.7.58), no gene assigned.
- 3 (2,3-Dihydroxybenzoyl)adenylate + 3 L-seryl-AMP -> 6 AMP + Enterochelin + 6 H+ in the cytosol. Enterochelin synthase, no gene assigned.
- H+ + Octanoyl-ACP (n-C8:0ACP) -> Acyl carrier protein + Octanoate (protein bound) in the cytosol. Lipoyl(octanoyl) transferase, encoded by WP_081126549.1.
- [4Fe-4S] iron-sulfur cluster + 2 S-Adenosyl-L-methionine + H+ + NAD+ + Octanoate (protein bound) -> [2Fe-2S] iron-sulfur cluster + 2 5'-Deoxyadenosine + 2 Fe2+ + Lipoate (protein bound) + 2 L-Methionine + NADH in the cytosol. Lipoate synthase, encoded by WP_081126550.1.
- [2Fe-2S] iron-sulfur cluster + S-Adenosyl-L-methionine + Dethiobiotin -> [2Fe-1S] desulfurated iron-sulfur cluster + Biotin + 5'-Deoxyadenosine + H+ + L-Methionine in the cytosol. Biotin synthase, encoded by WP_081126512.1.
- [2Fe-1S] desulfurated iron-sulfur cluster + ATP + H2O + SufBCD scaffold complex + SufSE with bound sulfur -> ADP + 5 H+ + Phosphate + SufBCD with bound [2Fe-2S] cluster + SufSE sulfur acceptor complex in the cytosol. SUF [2Fe-2S] regeneration, encoded by WP_081128529.1 and WP_081129209.1 and WP_081129212.1 and WP_081129215.1 and WP_081129221.1.
- ATP + FADH2 + 2 Fe2+ + H2O + SufBCD with bound [2Fe-2S] cluster + 2 SufSE with bound sulfur -> ADP + FAD + 7 H+ + Phosphate + SufBCD with two bound [2Fe-2S] clusters + 2 SufSE sulfur acceptor complex in the cytosol. SUF [2Fe-2S] Synthesis II, no gene assigned.
- FADH2 + 2 H+ + SufBCD with two bound [2Fe-2S] clusters -> FAD + SufBCD with bound [4Fe-4S] cluster in the cytosol. SUF [4Fe-4S] Reduction, encoded by WP_081129212.1 and WP_081129215.1 and WP_081129221.1.
- 4 H+ + SufBCD with bound [4Fe-4S] cluster -> [4Fe-4S] iron-sulfur cluster + SufBCD scaffold complex in the cytosol. SUF [4Fe-4S] Transfer, encoded by WP_081129212.1 and WP_081129215.1 and WP_081129221.1 and WP_081129849.1.
- L-Cysteine + SufSE sulfur acceptor complex -> L-Alanine + SufSE with bound sulfur in the cytosol. SUF Cysteine desulfuration, encoded by WP_081128529.1 and WP_081129209.1.
- 4 H+ + SufBCD with bound [2Fe-2S] cluster -> [2Fe-2S] iron-sulfur cluster + SufBCD scaffold complex in the cytosol. SUF [2Fe-2S] Transfer, encoded by WP_081129212.1 and WP_081129215.1 and WP_081129221.1 and WP_081129849.1.
- Fe2+ + Protoporphyrin -> 2 H+ + Protoheme in the cytosol. Ferrochelatase (EC 4.99.1.1), encoded by WP_081126734.1.
- 3-Methyl-2-oxobutanoate + H2O + 5,10-Methylenetetrahydrofolate -> 2-Dehydropantoate + 5,6,7,8-Tetrahydrofolate in the cytosol. 3-methyl-2-oxobutanoate hydroxymethyltransferase (EC 2.1.2.11), encoded by WP_081127298.1.
- 2-Dehydropantoate + H+ + NADPH -> NADP+ + (R)-Pantoate in the cytosol. 2-dehydropantoate 2-reductase (EC 1.1.1.169), encoded by WP_081127223.1.
- H2O + NAD+ -> AMP + 2 H+ + NMN in the cytosol. NAD diphosphatase (EC 3.6.1.9), encoded by WP_081126314.1 or WP_081128071.1.
- ATP + NAD+ -> ADP + H+ + NADP+ in the cytosol. NAD kinase (EC 2.7.1.23), encoded by WP_081128121.1.
- ATP + Deamino-NAD+ + Ammonium -> AMP + H+ + NAD+ + Diphosphate in the cytosol. NAD synthase (nh3) (EC 6.3.1.5), encoded by WP_081129623.1.
- H2O + NMN -> Phosphate + N Ribosylnicotinamide C11H15N2O5 in the extracellular space. Nmn hydrolysis (EC 3.1.3.5), encoded by WP_081125988.1.
- H2O + Nicotinamide -> Nicotinate + Ammonium in the cytosol. Nicotinamidase (EC 3.5.1.19), encoded by WP_081126215.1.
- ATP + H+ + L-Serine <-> Diphosphate + L-seryl-AMP in the cytosol. (L-seryl)adenylate synthase, encoded by WP_081126309.1.
- S-Adenosyl-L-methionine + NADPH + L-Tyrosine -> P-Cresol + 5'-Deoxyadenosine + Dehydroglycine + H+ + L-Methionine + NADP+ in the cytosol. Tyrosine lyase (EC 4.1.99.19), encoded by WP_081126595.1.
- Coproporphyrinogen III + 2 H+ + O2 -> 2 CO2 + 2 H2O + Protoporphyrinogen IX in the cytosol. Coproporphyrinogen oxidase (O2 required) (EC 1.3.3.3), encoded by WP_081125995.1.
- 1.5 O2 + Protoporphyrinogen IX -> 3 H2O + Protoporphyrin in the cytosol. Protoporphyrinogen oxidase (aerobic) (EC 1.3.3.4), encoded by WP_081126317.1 or WP_081129373.1.
- 2 S-Adenosyl-L-methionine + Coproporphyrinogen III -> 2 CO2 + 2 5'-Deoxyadenosine + 2 L-Methionine + Protoporphyrinogen IX in the cytosol. Oxygen Independent coproporphyrinogen-III oxidase (EC 1.3.99.22), encoded by WP_081126722.1 or WP_081126793.1.
- L-Glutamate 1-semialdehyde <-> 5-Amino-4-oxopentanoate in the cytosol. Glutamate-1-semialdehyde aminotransferase (EC 5.4.3.8), encoded by WP_081126405.1.
- 2 5-Amino-4-oxopentanoate -> H+ + 2 H2O + Porphobilinogen in the cytosol. Porphobilinogen synthase (EC 4.2.1.24), encoded by WP_081126731.1.
- H2O + 4 Porphobilinogen -> Hydroxymethylbilane + 4 Ammonium in the cytosol. Hydroxymethylbilane synthase (EC 4.3.1.8), encoded by WP_081126440.1.
- Hydroxymethylbilane -> H2O + Uroporphyrinogen III in the cytosol. Uroporphyrinogen-III synthase (EC 4.2.1.75), encoded by WP_081125973.1.
- 4 H+ + Uroporphyrinogen III -> 4 CO2 + Coproporphyrinogen III in the cytosol. Uroporphyrinogen decarboxylase (uroporphyrinogen III) (EC 4.1.1.37), encoded by WP_081129033.1.
- L-Glutamyl-tRNA(Glu) + H+ + NADPH -> L-Glutamate 1-semialdehyde + NADP+ + TRNA (Glu) in the cytosol. Glutamyl-tRNA reductase (EC 1.2.1.70), encoded by WP_081127137.1.
- ATP + L-Glutamate + TRNA (Glu) -> AMP + L-Glutamyl-tRNA(Glu) + Diphosphate in the cytosol. Glutamyl-tRNA synthetase (EC 6.1.1.24), encoded by WP_081126636.1 or WP_081129987.1.

Genes: WP_081129950.1, WP_081128501.1, WP_081128503.1, WP_081129975.1, WP_081126368.1, WP_081126386.1, WP_081126815.1, WP_081126453.1, WP_081126804.1, WP_081126270.1, WP_081127300.1, WP_081129402.1, WP_081126512.1, WP_081127139.1, WP_081125995.1, WP_081126722.1, WP_081126793.1, WP_081127172.1, WP_081126811.1, WP_081128270.1, WP_081126761.1, WP_081127308.1, WP_081126853.1, WP_081126908.1, WP_081126198.1, WP_081128272.1, WP_081126657.1, WP_081127470.1, WP_081129157.1, WP_081126320.1, WP_081129953.1, WP_081129924.1, WP_081127309.1, WP_081127223.1, WP_081127106.1, WP_081129616.1, WP_081127046.1, WP_081126734.1, WP_081129164.1, WP_081126696.1, WP_081128080.1, WP_081126405.1, WP_081125845.1, WP_081129773.1, WP_081127137.1, WP_081126636.1, WP_081129987.1, WP_081130312.1, WP_081126403.1, WP_081128984.1, WP_081126759.1, WP_081127052.1, WP_081130050.1, WP_081127988.1, WP_081126515.1, WP_081125898.1, WP_081126440.1, WP_081127290.1, WP_081127297.1, WP_081128881.1, WP_081126549.1, WP_081126550.1, WP_081128083.1, WP_081128286.1, WP_081129973.1, WP_081127298.1, WP_081126314.1, WP_081128071.1, WP_081128121.1, WP_081129623.1, WP_081125988.1, WP_081126215.1, WP_081126626.1, WP_081130068.1, WP_081127745.1, WP_081126269.1, WP_081126129.1, WP_081127299.1, WP_081127209.1, WP_081129011.1, WP_081126169.1, WP_081129808.1, WP_081126731.1, WP_081126783.1, WP_081126317.1, WP_081129373.1, WP_081126249.1, WP_081129407.1, WP_081129887.1, WP_081129893.1, WP_081126365.1, WP_081128529.1, WP_081129209.1, WP_081129212.1, WP_081129215.1, WP_081129221.1, WP_081129849.1, WP_081126309.1, WP_081127151.1, WP_081126595.1, WP_081127108.1, WP_081125973.1, WP_081129033.1